Sulfur metabolism - Gryllotalpicola protaetiae
KEGG pathway gry00920
Organism: Gryllotalpicola protaetiae (Prokaryotes > Bacteria > Actinomycetota > Gryllotalpicola)
Derived from the reference map by orthology, which does not show that the pathway is active here.
Only part of this genome's gene assignments is listed here.
Class: Metabolism > Energy metabolism

Sulfur is an essential element for life and the metabolism of organic sulfur compounds plays an important role in the global sulfur cycle. Sulfur occurs in various oxidation states ranging from +6 in sulfate to -2 in sulfide (H2S). Sulfate reduction can occur in both an energy consuming assimilatory pathway and an energy producing dissimilatory pathway. The assimilatory pathway, which is found in a wide range of organisms, produces reduced sulfur compounds for the biosynthesis of S-containing amino acids and does not lead to direct excretion of sulfide. In the dissimilatory pathway, which is restricted to obligatory anaerobic bacterial and archaeal lineages, sulfate (or sulfur) is the terminal electron acceptor of the respiratory chain producing large quantities of inorganic sulfide. Both pathways start from the activation of sulfate by reaction with ATP to form adenylyl sulfate (APS). In the assimilatory pathway APS is converted to 3'-phosphoadenylyl sulfate (PAPS) and then reduced to sulfite, and sulfite is further reduced to sulfide by the assimilatory sulfite reductase. In the dissimilatory pathway APS is directly reduced to sulfite, and sulfite is further reduced to sulfide by the dissimilatory sulfite reductase. The capacity for oxidation of sulfur is quite widespread among bacteria and archaea, comprising phototrophs and chemolithoautotrophs. The SOX (sulfur-oxidation) system is a well-known sulfur oxidation pathway and is found in both photosynthetic and non-photosynthetic sulfur-oxidizing bacteria. Green sulfur bacteria and purple sulfur bacteria carry out anoxygenic photosynthesis with reduced sulfur compounds such as sulfide and elemental sulfur, as well as thiosulfate (in some species with the SOX system), as the electron donor for photoautotrophic growth. In some chemolithoautotrophic sulfur oxidizers (such as Thiobacillus denitrificans), it has been suggested that dissimilatory sulfur reduction enzymes operate in the reverse direction, forming a sulfur oxidation pathway from sulfite to APS and then to sulfate.

Reactions
* L-Serine => O-Acetyl-L-serine. L-Serine + Acetyl-CoA <=> O-Acetyl-L-serine + CoA (R00586, EC 2.3.1.30). Catalysed by serine O-acetyltransferase: cysE (D7I44_13340).
* Thiosulfate => Sulfite. Thiosulfate + Cyanide ion <=> Sulfite + Thiocyanate (R01931, EC 2.8.1.1). Catalysed by thiosulfate/3-mercaptopyruvate sulfurtransferase: D7I44_03570, D7I44_03655, D7I44_16705.
* L-Homoserine => O-Succinyl-L-homoserine. Succinyl-CoA + L-Homoserine <=> CoA + O-Succinyl-L-homoserine (R01777, EC 2.3.1.46). Catalysed by homoserine O-acetyltransferase/O-succinyltransferase: D7I44_10580.

Modules complete in this genome
* Cysteine biosynthesis, serine => cysteine (M00021)
